# Galactose metabolism - Aulosira laxa
KEGG pathway alax00052
Organism: Aulosira laxa (Prokaryotes > Bacteria > Cyanobacteriota > Aulosira)
Genes are placed on KEGG's reference pathway by orthology. The organism may not use every step.
Class: Metabolism > Carbohydrate metabolism

UDP-Gal biosynthesis, Gal => UDP-Gal (module M00554, complete in this genome)
(1) alpha-D-Galactose => alpha-D-Galactose 1-phosphate. ATP + alpha-D-Galactose <=> ADP + alpha-D-Galactose 1-phosphate (R01092, EC 2.7.1.6). Catalysed by galactokinase: NIES50_06570.
(2) alpha-D-Galactose 1-phosphate <=> UDP-alpha-D-galactose. UDP-glucose + alpha-D-Galactose 1-phosphate <=> D-Glucose 1-phosphate + UDP-alpha-D-galactose (R00955, EC 2.7.7.12). Catalysed by UDPglucose--hexose-1-phosphate uridylyltransferase: NIES50_63650.

UDP-Galf biosynthesis, UDP-Glc => UDP-Galf (module M01004, complete in this genome)
(1) UDP-glucose <=> UDP-alpha-D-galactose (R00291, EC 5.1.3.2). Catalysed by UDP-glucose 4-epimerase: NIES50_01020, NIES50_33740.
(2) UDP-alpha-D-galactose <=> UDP-alpha-D-galactofuranose (R00505, EC 5.4.99.9). Catalysed by UDP-galactopyranose mutase: NIES50_24970, NIES50_54230.

Further reactions
- D-Tagatose 6-phosphate <=> D-Tagatose 1,6-bisphosphate. D-Tagatose 6-phosphate + ATP <=> D-Tagatose 1,6-bisphosphate + ADP (R03236, EC 2.7.1.11). Catalysed by ATP-dependent phosphofructokinase / diphosphate-dependent phosphofructokinase: NIES50_63480, NIES50_65230.
- alpha-D-Glucose <=> alpha-D-Glucose 6-phosphate. ATP + alpha-D-Glucose <=> ADP + alpha-D-Glucose 6-phosphate (R01786, EC 2.7.1.2). Catalysed by glucokinase: NIES50_23760; glucokinase: NIES50_08460, NIES50_44290.
- Sucrose => D-Glucose + D-Fructose. Sucrose + H2O <=> D-Fructose + D-Glucose (R00801, EC 3.2.1.20, 3.2.1.26). Catalysed by alpha-glucosidase: NIES50_60260; beta-fructofuranosidase: NIES50_15220.
- Raffinose => Melibiose. Raffinose + H2O <=> Melibiose + D-Fructose (R02410, EC 3.2.1.26). Catalysed by beta-fructofuranosidase: NIES50_15220.
- Stachyose => D-Gal alpha 1->6D-Gal alpha 1->6D-Glucose. Stachyose + H2O <=> D-Gal alpha 1->6D-Gal alpha 1->6D-Glucose + D-Fructose (R03635, EC 3.2.1.26). Catalysed by beta-fructofuranosidase: NIES50_15220.
- D-Glucose 1-phosphate <=> UDP-glucose. UTP + D-Glucose 1-phosphate <=> Diphosphate + UDP-glucose (R00289, EC 2.7.7.9). Catalysed by UTP--glucose-1-phosphate uridylyltransferase: NIES50_40970; UTP---glucose-1-phosphate uridylyltransferase: NIES50_13170.
- D-Glucose 1-phosphate <=> alpha-D-Glucose 6-phosphate (R00959, EC 5.4.2.2). Catalysed by phosphoglucomutase: NIES50_53360.

Modules complete in this genome
- UDP-Gal biosynthesis, Gal => UDP-Gal (M00554)
- UDP-Galf biosynthesis, UDP-Glc => UDP-Galf (M01004)
